MapMan bin: RNA biosynthesis > RNA polymerase II-dependent transcription > transcription initiation > TFIIh basal transcription factor complex > core module > component TFB2
Species: Trochodendron aralioides
Database: MapMan bin assignment (PLAZA 5.0)
Identifier: 15.3.3.5.1.5
Parent bin: RNA biosynthesis > RNA polymerase II-dependent transcription > transcription initiation > TFIIh basal transcription factor complex > core module

Genes assigned to this bin (1):
- TAR627G0710
